# Tryptophan metabolism - Pseudoalteromonas arctica
KEGG pathway part00380
Organism: Pseudoalteromonas arctica (Prokaryotes > Bacteria > other Gammaproteobacteria > Pseudoalteromonas)
Derived from the reference map by orthology, which does not show that the pathway is active here.
Class: Metabolism > Amino acid metabolism

[Reactions]
3-Hydroxy-L-kynurenine => 3-Hydroxyanthranilate. 3-Hydroxy-L-kynurenine + H2O <=> 3-Hydroxyanthranilate + L-Alanine (R02668, EC 3.7.1.3). Catalysed by kynureninase: PARC_a0063.
3-Hydroxyanthranilate => Cinnavalininate. 2 3-Hydroxyanthranilate + 4 Oxygen <=> Cinnavalininate + 2 Superoxide + 2 Hydrogen peroxide + 2 H+ (R02670, EC 1.11.1.21, 1.11.1.6). Catalysed by catalase: katE (PARC_b0297), katE (PARC_a0818); catalase-peroxidase: katG (PARC_b0096).
Indole-3-acetaldehyde => Indole-3-acetate. Indole-3-acetaldehyde + NAD+ + H2O <=> Indole-3-acetate + NADH + H+ (R02678, EC 1.2.1.3). Catalysed by aldehyde dehydrogenase (NAD+): PARC_a1585.
(Indol-3-yl)acetamide => Indole-3-acetate. (Indol-3-yl)acetamide + H2O <=> Indole-3-acetate + Ammonia (R03096, EC 3.5.1.4). Catalysed by amidase: PARC_b0286, gatA (PARC_b0642).
L-Formylkynurenine => Formylanthranilate. L-Formylkynurenine + H2O <=> Formylanthranilate + L-Alanine (R03936, EC 3.7.1.3). Catalysed by kynureninase: PARC_a0063.
L-Kynurenine => Anthranilate. L-Kynurenine + H2O <=> Anthranilate + L-Alanine (R00987, EC 3.7.1.3). Catalysed by kynureninase: PARC_a0063.
3-Hydroxykynurenamine => 4,8-Dihydroxyquinoline. 3-Hydroxykynurenamine + Oxygen <=> 4,8-Dihydroxyquinoline + Ammonia + Hydrogen peroxide (R04907, EC 1.4.3.4). Catalysed by monoamine oxidase: PARC_a1657.
2-Oxoadipate => Glutaryl-CoA. 2-Oxoadipate + CoA + NAD+ <=> Glutaryl-CoA + CO2 + NADH + H+ (R01933, EC 1.2.1.-). Catalysed by dihydrolipoyl dehydrogenase: pdhD (PARC_a1028), pdhD (PARC_a3502); 2-oxoglutarate dehydrogenase E2 component (dihydrolipoamide succinyltransferase): sucB (PARC_a1873).
Crotonoyl-CoA => (S)-3-Hydroxybutanoyl-CoA. (S)-3-Hydroxybutanoyl-CoA <=> Crotonoyl-CoA + H2O (R03026, EC 4.2.1.17). Catalysed by 3-hydroxyacyl-CoA dehydrogenase / enoyl-CoA hydratase / 3-hydroxybutyryl-CoA epimerase: fadJ (PARC_a2786); 3-hydroxyacyl-CoA dehydrogenase / enoyl-CoA hydratase / 3-hydroxybutyryl-CoA epimerase / enoyl-CoA isomerase: fadB (PARC_a0014).
(S)-3-Hydroxybutanoyl-CoA => Acetoacetyl-CoA. (S)-3-Hydroxybutanoyl-CoA + NAD+ <=> Acetoacetyl-CoA + NADH + H+ (R01975, EC 1.1.1.35). Catalysed by 3-hydroxyacyl-CoA dehydrogenase / enoyl-CoA hydratase / 3-hydroxybutyryl-CoA epimerase: fadJ; 3-hydroxyacyl-CoA dehydrogenase / enoyl-CoA hydratase / 3-hydroxybutyryl-CoA epimerase / enoyl-CoA isomerase: fadB.
Acetoacetyl-CoA => Acetyl-CoA. 2 Acetyl-CoA <=> CoA + Acetoacetyl-CoA (R00238, EC 2.3.1.9). Catalysed by acetyl-CoA C-acetyltransferase: atoB (PARC_a1996), atoB (PARC_a2102).
5-Hydroxykynurenamine => 4,6-Dihydroxyquinoline. 5-Hydroxykynurenamine + H2O + Oxygen <=> 4,6-Dihydroxyquinoline + Ammonia + Hydrogen peroxide + H2O (R04908, EC 1.4.3.4). Catalysed by monoamine oxidase: PARC_a1657.
Serotonin => 5-Hydroxyindoleacetaldehyde. Serotonin + H2O + Oxygen <=> 5-Hydroxyindoleacetaldehyde + Ammonia + Hydrogen peroxide (R02908, EC 1.4.3.4). Catalysed by monoamine oxidase: PARC_a1657.
5-Hydroxyindoleacetaldehyde => 5-Hydroxyindoleacetate. 5-Hydroxyindoleacetaldehyde + NAD+ + H2O <=> 5-Hydroxyindoleacetate + H+ + NADH (R04903, EC 1.2.1.3). Catalysed by aldehyde dehydrogenase (NAD+): PARC_a1585.
Tryptamine => Indole-3-acetaldehyde. Tryptamine + H2O + Oxygen <=> Indole-3-acetaldehyde + Ammonia + Hydrogen peroxide (R02173, EC 1.4.3.4). Catalysed by monoamine oxidase: PARC_a1657.
